# D-Amino acid metabolism - Haloarcula marismortui ATCC 33800
KEGG pathway hsin00470
Organism: Haloarcula marismortui ATCC 33800 (Prokaryotes > Archaea > Methanobacteriota > Haloarcula)
Derived from the reference map by orthology, which does not show that the pathway is active here.
Class: Metabolism > Metabolism of other amino acids

Reactions:
2,5-Dioxopentanoate => 2-Oxoglutarate. 2,5-Dioxopentanoate + NADP+ + H2O <=> 2-Oxoglutarate + NADPH + H+ (R00264, EC 1.2.1.26). Catalysed by 2,5-dioxopentanoate dehydrogenase: KDQ40_12205.
D-Glutamine => D-Glutamate. D-Glutamine + H2O <=> D-Glutamate + Ammonia (R01579, EC 3.5.1.2). Catalysed by phosphoribosylformylglycinamidine synthase subunit PurQ / glutaminase: purQ (KDQ40_10965).
D-Glutamate => N-Acetyl-D-glutamate. D-Glutamate + Acetyl-CoA <=> N-Acetyl-D-glutamate + CoA (R13096, EC 2.3.1.-). Catalysed by D-glutamate N-acetyltransferase: KDQ40_10135, KDQ40_08620.
N-Acetyl-D-glutamate <=> N-Acetyl-L-glutamate (R13097, EC 5.1.1.25). Catalysed by L-Ala-D/L-Glu epimerase / N-acetyl-D-glutamate racemase: KDQ40_08615, KDQ40_10130.
L-Proline <=> D-Proline (R01255, EC 5.1.1.4). Catalysed by proline racemase: KDQ40_14955.
meso-2,6-Diaminoheptanedioate => L-Lysine. meso-2,6-Diaminoheptanedioate <=> L-Lysine + CO2 (R00451, EC 4.1.1.20). Catalysed by diaminopimelate decarboxylase: lysA (KDQ40_08800).
